Organism: Glycine max
Source: MapMan bin assignment (PLAZA 5.0)

Genes assigned to this bin (5):
- LOC100782239 (cullin-3A)
- LOC100782923 (cullin-3A)
- LOC100794520 (cullin-3A)
- LOC100795098 (cullin-3A)
- LOC100798198 (cullin-3A)

MapMan bin: Protein homeostasis > ubiquitin-proteasome system > ubiquitin-fold protein conjugation > Cullin-based ubiquitylation complexes > CUL3-BTB E3 ubiquitin ligase complexes > scaffold component CUL3
Identifier: 19.2.2.8.2.1
Parent bin: Protein homeostasis > ubiquitin-proteasome system > ubiquitin-fold protein conjugation > Cullin-based ubiquitylation complexes > CUL3-BTB E3 ubiquitin ligase complexes
